MapMan bin: Cell wall organisation > cutin and suberin > biosynthesis regulation
Species: Gossypium hirsutum
Database: MapMan bin assignment (PLAZA 5.0)
Identifier: 21.9.3
Parent bin: Cell wall organisation > cutin and suberin
Child terms with annotated genes: Cell wall organisation > cutin and suberin > biosynthesis regulation > transcription factor (SHN) (12); Cell wall organisation > cutin and suberin > biosynthesis regulation > regulatory protein (CFL) (4)

Cell wall organisation > cutin and suberin > biosynthesis regulation > transcription factor (SHN) (12):
- Gohir.A07G027750
- Gohir.A07G036100
- Gohir.D05G017250
- Gohir.D07G031800
- Gohir.A10G074600
- Gohir.A08G252500
- Gohir.D08G274100
- Gohir.A06G098212
- Gohir.A05G016200
- Gohir.D06G099900
- Gohir.D07G040100
- Gohir.D10G076800

Cell wall organisation > cutin and suberin > biosynthesis regulation > regulatory protein (CFL) (4):
Gohir.D12G145000 Gohir.D01G019600 Gohir.A01G021200 Gohir.A12G140400
